A KEGG organism pathway
Organism: Aciduricibacillus chroicocephali (Prokaryotes > Bacteria > Bacilli > Aciduricibacillus)
Genes are placed on KEGG's reference pathway by orthology. The organism may not use every step.
Only part of this genome's gene assignments is listed here.

[Reactions]
  Catechol => 2-Hydroxymuconate semialdehyde. Catechol + Oxygen <=> 2-Hydroxymuconate semialdehyde (R00816, EC 1.13.11.2). Catalysed by catechol 2,3-dioxygenase: QR721_03820.
  2-Carboxy-2,5-dihydro-5-oxofuran-2-acetate <=> 2-Oxo-2,3-dihydrofuran-5-acetate. 2-Carboxy-2,5-dihydro-5-oxofuran-2-acetate <=> 2-Oxo-2,3-dihydrofuran-5-acetate + CO2 (R03470, EC 4.1.1.44). Catalysed by 4-carboxymuconolactone decarboxylase: QR721_03805.
  Acetoacetyl-CoA => Acetyl-CoA. 2 Acetyl-CoA <=> CoA + Acetoacetyl-CoA (R00238, EC 2.3.1.9). Catalysed by acetyl-CoA C-acetyltransferase: QR721_12480.
  3-Sulfocatechol => 2-Hydroxymuconate. 3-Sulfocatechol + Oxygen + H2O <=> 2-Hydroxymuconate + Sulfite (R07795, EC 1.13.11.2). Catalysed by catechol 2,3-dioxygenase: QR721_03820.

The pathway described above: Benzoate degradation - Aciduricibacillus chroicocephali
KEGG pathway achp00362
Class: Metabolism > Xenobiotics biodegradation and metabolism
